L-phenylalanine biosynthesis in Terrimesophilobacter mesophilus

Class: Amino-acid biosynthesis. Proteins placed by automatic annotation (unreviewed entries).

Sub-pathway: phenylpyruvate from prephenate
Step 1 of 1: prephenate dehydratase (EC 4.2.1.51). Genes: pheA (E3N84_06710, A0A4V3I9J9)
  prephenate + H(+) = 3-phenylpyruvate + CO2 + H2O [RHEA:21648]
